Coenzyme A biosynthesis in Nocardioides perillae

Class: Cofactor biosynthesis. Proteins placed by automatic annotation (unreviewed entries).

Sub-pathway: CoA from (R)-pantothenate
Step 1 of 5: pantothenate kinase (EC 2.7.1.33). Genes: coaX (BJ989_000114, A0A7Y9RTQ0), coaA (BJ989_003216, A0A7Y9RY69)
  (R)-pantothenate + ATP = (R)-4'-phosphopantothenate + ADP + H(+) [RHEA:16373]
Step 3 of 5: phosphopantothenoylcysteine decarboxylase (EC 4.1.1.36); phosphopantothenate--cysteine ligase (CTP) (EC 6.3.2.5). Genes: coaBC (BJ989_002357, A0A7Y9UL45)
  N-[(R)-4-phosphopantothenoyl]-L-cysteine + H(+) = (R)-4'-phosphopantetheine + CO2 [RHEA:16793]
  (R)-4'-phosphopantothenate + L-cysteine + CTP = N-[(R)-4-phosphopantothenoyl]-L-cysteine + CMP + diphosphate + H(+) [RHEA:19397]
Step 4 of 5: pantetheine-phosphate adenylyltransferase (EC 2.7.7.3). Genes: coaD (BJ989_002720, A0A7Y9RW22)
  (R)-4'-phosphopantetheine + ATP + H(+) = 3'-dephospho-CoA + diphosphate [RHEA:19801]
Step 5 of 5: dephospho-CoA kinase (EC 2.7.1.24). Genes: coaE (BJ989_002476, A0A7Y9UMJ4)
  3'-dephospho-CoA + ATP = ADP + CoA + H(+) [RHEA:18245]
